Galactose metabolism in Peribacillus simplex

Class: Carbohydrate metabolism. Proteins placed by automatic annotation (unreviewed entries).

Member: galactokinase (EC 2.7.1.6). Genes: galK (AS888_12285, A0A109N346), galK (AS888_21560, A0A120GPA3)
  alpha-D-galactose + ATP = alpha-D-galactose 1-phosphate + ADP + H(+) [RHEA:13553]
Member: UDP-glucose--hexose-1-phosphate uridylyltransferase (EC 2.7.7.12). Genes: galT (AS888_21565, A0A120GPA5)
  alpha-D-galactose 1-phosphate + UDP-alpha-D-glucose = alpha-D-glucose 1-phosphate + UDP-alpha-D-galactose [RHEA:13989]
Member: UDP-glucose 4-epimerase (EC 5.1.3.2). Genes: AS888_21365 (A0A109MX50)
  UDP-alpha-D-glucose = UDP-alpha-D-galactose [RHEA:22168]
